Mismatch repair - Borrelia finlandensis
KEGG pathway bff03430
Organism: Borrelia finlandensis (Prokaryotes > Bacteria > Spirochaetota > Borreliella)
Genes are placed on KEGG's reference pathway by orthology. The organism may not use every step.
Class: Genetic Information Processing > Replication and repair

[Genes]
* mutS (QIA19_04560): DNA mismatch repair protein MutS [K03555]
* QIA19_01015: endonuclease MutS2 [K07456]
* mutL (QIA19_01575): DNA mismatch repair endonuclease MutL [K03572]
* QIA19_02225: ATP-dependent helicase [K03657; EC 5.6.2.4]
* QIA19_03560: ATP-dependent helicase [K03657; EC 5.6.2.4]
* recJ (QIA19_01795): single-stranded-DNA-specific exonuclease RecJ [K07462; EC 3.1.-.-]
* QIA19_01095: single-stranded DNA-binding protein [K03111]
* dnaE (QIA19_03420): DNA polymerase III subunit alpha [K02337; EC 2.7.7.7]
* dnaN (QIA19_02805): DNA polymerase III subunit beta [K02338; EC 2.7.7.7]
* dnaX (QIA19_02665): DNA polymerase III subunit gamma/tau [K02343; EC 2.7.7.7]
* QIA19_04390: hypothetical protein [K02343; EC 2.7.7.7]
* holA (QIA19_02720): DNA polymerase III subunit delta [K02340; EC 2.7.7.7]
* ligA (QIA19_03280): NAD-dependent DNA ligase LigA [K01972; EC 6.5.1.2]
